Glycerophospholipid metabolism - Cellulomonas flavigena
KEGG pathway cfl00564
Organism: Cellulomonas flavigena (Prokaryotes > Bacteria > Actinomycetota > Cellulomonas)
Projected from a reference pathway through KEGG orthologs, so not all of it need apply to this organism.
Class: Metabolism > Lipid metabolism

Reactions:
* Phosphatidate => CDP-diacylglycerol. CTP + Phosphatidate <=> Diphosphate + CDP-diacylglycerol (R01799, EC 2.7.7.41). Catalysed by phosphatidate cytidylyltransferase: Cfla_1488, Cfla_3146.
* 1,2-Diacyl-sn-glycerol => Phosphatidate. ATP + 1,2-Diacyl-sn-glycerol <=> ADP + Phosphatidate (R02240, EC 2.7.1.107). Catalysed by diacylglycerol kinase (ATP): Cfla_1871.
* sn-Glycero-3-phosphocholine => sn-Glycerol 3-phosphate + Choline. sn-Glycero-3-phosphocholine + H2O <=> Choline + sn-Glycerol 3-phosphate (R01030, EC 3.1.4.46). Catalysed by glycerophosphoryl diester phosphodiesterase: Cfla_0485, Cfla_2427, Cfla_3495.
* sn-Glycerol 3-phosphate <=> Glycerone phosphate. sn-Glycerol 3-phosphate + NAD+ <=> Glycerone phosphate + NADH + H+ (R00842, EC 1.1.1.94). Catalysed by glycerol-3-phosphate dehydrogenase (NAD(P)+): Cfla_2312.
* 1-Acyl-sn-glycerol 3-phosphate => Phosphatidate. Phosphatidate + CoA <=> 1-Acyl-sn-glycerol 3-phosphate + Acyl-CoA (R02241, EC 2.3.1.51). Catalysed by 1-acyl-sn-glycerol-3-phosphate acyltransferase: Cfla_1925, Cfla_2067, Cfla_3145.
* sn-Glycerol 3-phosphate <=> Glycerone phosphate. sn-Glycerol 3-phosphate + NADP+ <=> Glycerone phosphate + NADPH + H+ (R00844, EC 1.1.1.94). Catalysed by glycerol-3-phosphate dehydrogenase (NAD(P)+): Cfla_2312.
* sn-Glycerol 3-phosphate <=> Glycerone phosphate. sn-Glycerol 3-phosphate + FAD <=> Glycerone phosphate + FADH2 (R00848, EC 1.1.5.3). Catalysed by glycerol-3-phosphate dehydrogenase: Cfla_0560.
* sn-Glycerol 3-phosphate => CDP-glycerol. CTP + sn-Glycerol 3-phosphate <=> Diphosphate + CDP-glycerol (R00856, EC 2.7.7.39). Catalysed by glycerol-3-phosphate cytidylyltransferase: Cfla_0886.
* sn-Glycero-3-phosphoethanolamine => Ethanolamine + sn-Glycerol 3-phosphate. sn-Glycero-3-phosphoethanolamine + H2O <=> Ethanolamine + sn-Glycerol 3-phosphate (R01470, EC 3.1.4.46). Catalysed by glycerophosphoryl diester phosphodiesterase: Cfla_0485, Cfla_2427, Cfla_3495.
* CDP-diacylglycerol => Phosphatidylglycerophosphate. CDP-diacylglycerol + sn-Glycerol 3-phosphate <=> CMP + Phosphatidylglycerophosphate (R01801, EC 2.7.8.5). Catalysed by CDP-diacylglycerol---glycerol-3-phosphate 3-phosphatidyltransferase: Cfla_1537.
* CDP-diacylglycerol + Phosphatidylglycerol => Cardiolipin. Phosphatidylglycerol + CDP-diacylglycerol <=> Cardiolipin + CMP (R02030, EC 2.7.8.41). Catalysed by cardiolipin synthase (CMP-forming): Cfla_1890.
